Cobalamine/B12 biosynthesis in Chenggangzhangella methanolivorans CHL1

Genome GCF_019797865.1 (Alphaproteobacteria); 16 of 24 orthologous groups present.

- CysG, Uroporphyrinogen-III C-methyltransferase (COG0007; EC 2.1.1.107): K6K41_RS08995 (WP_261404751.1, 473 aa), K6K41_RS28330 (WP_261403290.1, 291 aa)
- CobF, Precorrin-2 methylase (COG2243; EC 2.1.1.130): K6K41_RS27290 (WP_261403134.1, 241 aa)
- CobJ, Precorrin-3B methylase (COG1010; EC 2.1.1.131): K6K41_RS27295 (WP_261403135.1, 556 aa)
- CobK, Precorrin-6x reductase (COG2099; EC 1.3.1.54): K6K41_RS28335 (WP_261403291.1, 267 aa)
- CobH, Precorrin-8X methylmutase CbiC/CobH (COG2082; EC 5.4.99.61): K6K41_RS27285 (WP_261403133.1, 207 aa)
- CobN, Cobalamin biosynthesis protein CobN, Mg-chelatase (COG1429; EC 6.6.1.2): K6K41_RS01630 (WP_261403658.1, 1201 aa), K6K41_RS28295 (WP_261403286.1, 312 aa)
- BtuR, ATP:corrinoid adenosyltransferase (COG2109; EC 2.5.1.17): K6K41_RS28300 (WP_261403287.1, 200 aa)
- PduO, Cob(II)alamin adenosyltransferase (COG2096; EC 2.5.1.17): K6K41_RS16465 (WP_261401407.1, 187 aa)
- CobQ, Cobyric acid synthase (COG1492; EC 6.3.5.10): K6K41_RS28305 (WP_261403288.1, 489 aa)
- CbiB, Cobalamin biosynthesis protein CobD/CbiB (COG1270; EC 6.3.1.10): K6K41_RS29910 (WP_315855109.1, 607 aa)
- CobY, GTP:adenosylcobinamide-phosphate guanylyltransferase (COG2266; EC 2.7.7.62): K6K41_RS08610 (WP_261404692.1, 248 aa), K6K41_RS17150 (WP_261401520.1, 195 aa)
- CobU, Adenosyl cobinamide kinase/adenosyl cobinamide phosphate guanylyltransferase (COG2087; EC 2.7.7.62;EC 2.7.1.156): K6K41_RS28275 (WP_261403284.1, 178 aa)
- CobS, Cobalamin synthase CobS (adenosylcobinamide-GDP ribazoletransferase) (COG0368; EC 2.7.8.26): K6K41_RS28730 (WP_261403352.1, 267 aa)
- CbiG, Cobalt-precorrin 5A hydrolase (COG2073; EC 3.7.1.12): K6K41_RS27295 (WP_261403135.1, 556 aa)
- CobT, NaMN:DMB phosphoribosyltransferase (COG2038; EC 2.4.2.21): K6K41_RS28725 (WP_261403351.1, 349 aa)
- CbiZ, Adenosylcobinamide hydrolase (COG1865; EC 3.5.1.90): K6K41_RS07655 (WP_261404549.1, 129 aa)
Not found in this genome: CobM (COG2875), CobL (COG2241), CobL (COG2242), CobB (COG1797), CobT2 (COG4547), CbiK (COG4822), SirB (COG2138), CbiD (COG1903)
